MapMan bin: Coenzyme metabolism > prenylquinone biosynthesis > ubiquinone biosynthesis > accessory protein activities > accessory protein (COQ9)
Species: Oryza sativa Japonica Group
Database: MapMan bin assignment (MapMan store resource 541)
Identifier: 7.8.3.5.3
Parent bin: Coenzyme metabolism > prenylquinone biosynthesis > ubiquinone biosynthesis > accessory protein activities

Genes assigned to this bin (1):
- LOC4333072 (uncharacterized LOC4333072)
